Pathway: C5-Branched dibasic acid metabolism - Dietzia kunjamensis
KEGG pathway dkn00660
Organism: Dietzia kunjamensis (Prokaryotes > Bacteria > Actinomycetota > Dietzia)
Derived from the reference map by orthology, which does not show that the pathway is active here.
Class: Metabolism > Carbohydrate metabolism

[Isoleucine biosynthesis, pyruvate => 2-oxobutanoate (module M00535, partly present)]
Step 1: Pyruvate => (R)-2-Methylmalate. Reaction R07399. No gene is listed for this step.
Step 2: (R)-2-Methylmalate <=> 2-Methylmaleate. (R)-2-Methylmalate <=> 2-Methylmaleate + H2O (R03896, EC 4.2.1.35). Catalysed by 3-isopropylmalate/(R)-2-methylmalate dehydratase large subunit: leuC (NHB83_08915); 3-isopropylmalate/(R)-2-methylmalate dehydratase small subunit: leuD (NHB83_08910).
Step 3: 2-Methylmaleate <=> D-erythro-3-Methylmalate. 2-Methylmaleate + H2O <=> D-erythro-3-Methylmalate (R03898, EC 4.2.1.35). Catalysed by 3-isopropylmalate/(R)-2-methylmalate dehydratase large subunit: leuC; 3-isopropylmalate/(R)-2-methylmalate dehydratase small subunit: leuD.
Step 4: D-erythro-3-Methylmalate <=> 2-Oxobutanoate. 2-Oxobutanoate + CO2 + NADH + H+ <=> D-erythro-3-Methylmalate + NAD+ (R00994, EC 1.1.1.85). Catalysed by 3-isopropylmalate dehydrogenase: NHB83_08985.

[Further reactions]
  Pyruvate => (S)-2-Acetolactate. (S)-2-Acetolactate + CO2 <=> 2 Pyruvate (R00226, EC 2.2.1.6). Catalysed by acetolactate synthase I/II/III large subunit: NHB83_09020; acetolactate synthase I/III small subunit: ilvN (NHB83_09015).
  Itaconate <=> Itaconyl-CoA. ATP + Itaconate + CoA <=> ADP + Orthophosphate + Itaconyl-CoA (R02404, EC 6.2.1.5). Catalysed by succinyl-CoA synthetase alpha subunit: sucD (NHB83_11385); succinyl-CoA synthetase beta subunit: sucC (NHB83_11390).
  Itaconyl-CoA <=> Itaconate. Succinyl-CoA + Itaconate <=> Succinate + Itaconyl-CoA (R02407, EC 2.8.3.-). Catalysed by itaconate CoA-transferase: NHB83_09945.
  (S)-2-Methylmalate <=> (3S)-Citramalyl-CoA. Succinyl-CoA + (S)-2-Methylmalate <=> Succinate + (3S)-Citramalyl-CoA (R03154, EC 2.8.3.22). Catalysed by itaconate CoA-transferase: NHB83_09945.
